Protein homeostasis > ubiquitin-proteasome system > ubiquitin-fold protein deconjugation > SUMO deconjugation
Physcomitrium patens, MapMan bin assignment (MapMan store resource 542)

Identifier: 19.2.3.2
Parent bin: Protein homeostasis > ubiquitin-proteasome system > ubiquitin-fold protein deconjugation
Child terms with annotated genes: Protein homeostasis > ubiquitin-proteasome system > ubiquitin-fold protein deconjugation > SUMO deconjugation > protease (ELS) (2); Protein homeostasis > ubiquitin-proteasome system > ubiquitin-fold protein deconjugation > SUMO deconjugation > protease (SPF) (8); Protein homeostasis > ubiquitin-proteasome system > ubiquitin-fold protein deconjugation > SUMO deconjugation > protease (OTS) (5); Protein homeostasis > ubiquitin-proteasome system > ubiquitin-fold protein deconjugation > SUMO deconjugation > protease (FUG) (3); Protein homeostasis > ubiquitin-proteasome system > ubiquitin-fold protein deconjugation > SUMO deconjugation > peptidase (DeSI) (2)

Protein homeostasis > ubiquitin-proteasome system > ubiquitin-fold protein deconjugation > SUMO deconjugation > protease (ELS) (2):
- pp3c22_12640v3.1
- pp3c23_850v3.1

Protein homeostasis > ubiquitin-proteasome system > ubiquitin-fold protein deconjugation > SUMO deconjugation > protease (SPF) (8):
pp3c15_7620v3.1, pp3c25_3200v3.1, pp3c9_9780v3.1, pp3c5_19870v3.1, pp3c9_4420v3.1, pp3c17_2400v3.1, pp3c25_7310v3.1, pp3c9_9860v3.1

Protein homeostasis > ubiquitin-proteasome system > ubiquitin-fold protein deconjugation > SUMO deconjugation > protease (OTS) (5):
- pp3c17_2400v3.1
- pp3c25_3200v3.1
- pp3c25_7310v3.1
- pp3c5_19870v3.1
- pp3c9_4420v3.1

Protein homeostasis > ubiquitin-proteasome system > ubiquitin-fold protein deconjugation > SUMO deconjugation > protease (FUG) (3):
- pp3c9_9860v3.1
- pp3c9_9780v3.1
- pp3c15_7620v3.1

Protein homeostasis > ubiquitin-proteasome system > ubiquitin-fold protein deconjugation > SUMO deconjugation > peptidase (DeSI) (2):
pp3c11_1330v3.1 pp3c14_10250v3.1
